Protein ubiquitination in Fragaria x ananassa

Class: Protein modification. Proteins placed by automatic annotation (unreviewed entries).

Other members. Genes: A0A166GKE0, A0A166GKF6
